Pathway: Citrate cycle (TCA cycle) - Hahella sp. KA22
KEGG pathway hahe00020
Organism: Hahella sp. KA22 (Prokaryotes > Bacteria > other Gammaproteobacteria > Hahella)
Derived from the reference map by orthology, which does not show that the pathway is active here.
Only part of this genome's gene assignments is listed here.
Class: Metabolism > Carbohydrate metabolism

Citrate cycle, second carbon oxidation, 2-oxoglutarate => oxaloacetate (module M00011, complete in this genome):
1. 2-Oxoglutarate + Enzyme N6-(lipoyl)lysine => [Dihydrolipoyllysine-residue succinyltransferase] S-succinyldihydrolipoyllysine. 2-Oxoglutarate + Thiamin diphosphate <=> 3-Carboxy-1-hydroxypropyl-ThPP + CO2 (R00621, EC 1.2.4.2). Catalysed by 2-oxoglutarate dehydrogenase E1 component: ENC22_09125. Then: 3-Carboxy-1-hydroxypropyl-ThPP + Enzyme N6-(lipoyl)lysine <=> [Dihydrolipoyllysine-residue succinyltransferase] S-succinyldihydrolipoyllysine + Thiamin diphosphate (R03316, EC 1.2.4.2). Catalysed by 2-oxoglutarate dehydrogenase E1 component: ENC22_09125. Alternatively: 2-Oxoglutarate + Enzyme N6-(lipoyl)lysine <=> [Dihydrolipoyllysine-residue succinyltransferase] S-succinyldihydrolipoyllysine + CO2 (R01700, EC 1.2.4.2). Catalysed by 2-oxoglutarate dehydrogenase E1 component: ENC22_09125.
2. [Dihydrolipoyllysine-residue succinyltransferase] S-succinyldihydrolipoyllysine <=> Succinyl-CoA + Enzyme N6-(dihydrolipoyl)lysine. Succinyl-CoA + Enzyme N6-(dihydrolipoyl)lysine <=> CoA + [Dihydrolipoyllysine-residue succinyltransferase] S-succinyldihydrolipoyllysine (R02570, EC 2.3.1.61). Catalysed by 2-oxoglutarate dehydrogenase E2 component (dihydrolipoamide succinyltransferase): odhB (ENC22_09130).
3. Enzyme N6-(dihydrolipoyl)lysine <=> Enzyme N6-(lipoyl)lysine. Enzyme N6-(dihydrolipoyl)lysine + NAD+ <=> Enzyme N6-(lipoyl)lysine + NADH + H+ (R07618, EC 1.8.1.4). Catalysed by dihydrolipoyl dehydrogenase: ENC22_00720, lpdA (ENC22_03580), lpdA (ENC22_09135).
4. Succinyl-CoA <=> Succinate. ATP + Succinate + CoA <=> ADP + Orthophosphate + Succinyl-CoA (R00405, EC 6.2.1.5). Catalysed by succinyl-CoA synthetase alpha subunit: sucD (ENC22_09145); succinyl-CoA synthetase beta subunit: ENC22_09140.
5. Succinate <=> Fumarate. Quinone + Succinate <=> Hydroquinone + Fumarate (R02164, EC 1.3.5.1). Catalysed by succinate dehydrogenase iron-sulfur subunit: ENC22_09120; succinate dehydrogenase cytochrome b subunit: sdhC (ENC22_09105); succinate dehydrogenase membrane anchor subunit: sdhD (ENC22_09110).
6. Fumarate <=> (S)-Malate. (S)-Malate <=> Fumarate + H2O (R01082, EC 4.2.1.2). Catalysed by fumarate hydratase, class II: ENC22_00085.
7. (S)-Malate => Oxaloacetate. (S)-Malate + NAD+ <=> Oxaloacetate + NADH + H+ (R00342, EC 1.1.1.37). Catalysed by malate dehydrogenase: ENC22_20935. Alternatively: (S)-Malate + Quinone <=> Oxaloacetate + Hydroquinone (R00361, EC 1.1.5.4). Catalysed by malate dehydrogenase (quinone): mqo (ENC22_12005).

Pyruvate oxidation, pyruvate => acetyl-CoA (module M00307, complete in this genome):
1. Pyruvate + Thiamin diphosphate => 2-(alpha-Hydroxyethyl)thiamine diphosphate. Pyruvate + Thiamin diphosphate <=> 2-(alpha-Hydroxyethyl)thiamine diphosphate + CO2 (R00014, EC 1.2.4.1). Catalysed by pyruvate dehydrogenase E1 component: aceE (ENC22_24430).
2. 2-(alpha-Hydroxyethyl)thiamine diphosphate + Enzyme N6-(lipoyl)lysine <=> [Dihydrolipoyllysine-residue acetyltransferase] S-acetyldihydrolipoyllysine + Thiamin diphosphate (R03270, EC 1.2.4.1). Catalysed by pyruvate dehydrogenase E1 component: aceE.
3. [Dihydrolipoyllysine-residue acetyltransferase] S-acetyldihydrolipoyllysine <=> Acetyl-CoA + Enzyme N6-(dihydrolipoyl)lysine. Acetyl-CoA + Enzyme N6-(dihydrolipoyl)lysine <=> CoA + [Dihydrolipoyllysine-residue acetyltransferase] S-acetyldihydrolipoyllysine (R02569, EC 2.3.1.12). Catalysed by pyruvate dehydrogenase E2 component (dihydrolipoyllysine-residue acetyltransferase): aceF (ENC22_24425).
* Alternative to steps 1-3: Pyruvate => Acetyl-CoA. Pyruvate + CoA + NAD+ <=> Acetyl-CoA + CO2 + NADH + H+ (R00209, EC 1.2.1.104). Catalysed by pyruvate dehydrogenase E1 component: aceE; dihydrolipoyl dehydrogenase: ENC22_00720, lpdA; pyruvate dehydrogenase E2 component (dihydrolipoyllysine-residue acetyltransferase): aceF.
4. Enzyme N6-(dihydrolipoyl)lysine <=> Enzyme N6-(lipoyl)lysine. Reaction R07618 (ENC22_00720, lpdA), as in step 3 of module M00011.

Citrate cycle, first carbon oxidation, oxaloacetate => 2-oxoglutarate (module M00010, complete in this genome):
1. Oxaloacetate + Acetyl-CoA <=> Citrate. Citrate + CoA <=> Acetyl-CoA + H2O + Oxaloacetate (R00351, EC 2.3.3.1). Catalysed by citrate synthase: gltA (ENC22_09100), ENC22_11625, ENC22_11630.
2. Citrate <=> Isocitrate. Citrate <=> cis-Aconitate + H2O (R01325, EC 4.2.1.3). Catalysed by aconitate hydratase: acnA (ENC22_29895); aconitate hydratase 2 / 2-methylisocitrate dehydratase: acnB (ENC22_10170). Then: Isocitrate <=> cis-Aconitate + H2O (R01900, EC 4.2.1.3). Catalysed by aconitate hydratase: acnA; aconitate hydratase 2 / 2-methylisocitrate dehydratase: acnB. Alternatively: Citrate <=> Isocitrate (R01324, EC 4.2.1.3). Catalysed by aconitate hydratase: acnA; aconitate hydratase 2 / 2-methylisocitrate dehydratase: acnB.
3. Isocitrate => 2-Oxoglutarate. Reaction R01899 then R00268 or R00267 or R00709.

Further reactions:
* Oxaloacetate => Phosphoenolpyruvate. ATP + Oxaloacetate <=> ADP + Phosphoenolpyruvate + CO2 (R00341, EC 4.1.1.49). Catalysed by phosphoenolpyruvate carboxykinase (ATP): ENC22_02355.
* Pyruvate => Oxaloacetate. ATP + Pyruvate + HCO3- <=> ADP + Orthophosphate + Oxaloacetate (R00344, EC 6.4.1.1). Catalysed by pyruvate carboxylase subunit B: oadA (ENC22_29375).

Modules complete in this genome:
* Citrate cycle, first carbon oxidation, oxaloacetate => 2-oxoglutarate (M00010)
* Citrate cycle, second carbon oxidation, 2-oxoglutarate => oxaloacetate (M00011)
* Gluconeogenesis, oxaloacetate => fructose-6P (M00003)
* Pyruvate oxidation, pyruvate => acetyl-CoA (M00307)
* Methylcitrate cycle (M00982)
